# Biosynthesis of various siderophores - Amycolatopsis cynarae
KEGG pathway acyn00975
Organism: Amycolatopsis cynarae (Prokaryotes > Bacteria > Actinomycetota > Amycolatopsis)
Projected from a reference pathway through KEGG orthologs, so not all of it need apply to this organism.
Only part of this genome's gene assignments is listed here.
Class: Metabolism > Biosynthesis of other secondary metabolites

[Reactions]
* O-Phospho-L-serine => N-[(2S)-2-Amino-2-carboxyethyl]-L-glutamate. O-Phospho-L-serine + L-Glutamate <=> N-[(2S)-2-Amino-2-carboxyethyl]-L-glutamate + Orthophosphate (R11705, EC 2.5.1.140). Catalysed by N-(2-amino-2-carboxyethyl)-L-glutamate synthase: sbnA (ORV05_18090).
* Links L-Aspartate 4-semialdehyde and L-2,4-Diaminobutanoate. L-Glutamate + L-Aspartate 4-semialdehyde <=> 2-Oxoglutarate + L-2,4-Diaminobutanoate (R06977, EC 2.6.1.76). Catalysed by diaminobutyrate-2-oxoglutarate transaminase: ectB (ORV05_36165).
